Organism: Buchananella hordeovulneris. Proteins placed by automatic annotation (unreviewed entries).

Member: pyridoxal 5'-phosphate synthase (glutamine hydrolyzing) (EC 4.3.3.6). Genes: pdxS (BSZ40_03055, A0A1Q5PXW2)
  aldehydo-D-ribose 5-phosphate + D-glyceraldehyde 3-phosphate + L-glutamine = pyridoxal 5'-phosphate + L-glutamate + phosphate + 3 H2O + H(+) [RHEA:31507]
Member: pyridoxal 5'-phosphate synthase (glutamine hydrolyzing) (EC 4.3.3.6); glutaminase (EC 3.5.1.2). Genes: pdxT (BSZ40_03045, A0A1Q5PY47)
  aldehydo-D-ribose 5-phosphate + D-glyceraldehyde 3-phosphate + L-glutamine = pyridoxal 5'-phosphate + L-glutamate + phosphate + 3 H2O + H(+) [RHEA:31507]
  L-glutamine + H2O = L-glutamate + NH4(+) [RHEA:15889]

Pathway: pyridoxal 5'-phosphate biosynthesis (cofactor biosynthesis) in Buchananella hordeovulneris.
